Organism: Sphingomonas adhaesiva. Proteins placed by automatic annotation (unreviewed entries).

Sub-pathway: phenylpyruvate from prephenate
Step 1 of 1: prephenate dehydratase (EC 4.2.1.51). Genes: COA07_08705 (A0A2A4I6G5)
  prephenate + H(+) = 3-phenylpyruvate + CO2 + H2O [RHEA:21648]

Pathway: L-phenylalanine biosynthesis (amino-acid biosynthesis) in Sphingomonas adhaesiva.
